# Glycerophospholipid metabolism - Sordaria macrospora
KEGG pathway smp00564
Organism: Sordaria macrospora (Eukaryotes > Fungi > Ascomycetes > Sordariomycetes)
Genes are placed on KEGG's reference pathway by orthology. The organism may not use every step.
Class: Metabolism > Lipid metabolism

## Phosphatidylcholine (PC) biosynthesis, PE => PC (module M00091, complete in this genome)
1) Phosphatidylethanolamine => Phosphatidyl-N-methylethanolamine. S-Adenosyl-L-methionine + Phosphatidylethanolamine <=> S-Adenosyl-L-homocysteine + Phosphatidyl-N-methylethanolamine (R02056, EC 2.1.1.17). Catalysed by phosphatidylethanolamine/phosphatidyl-N-methylethanolamine N-methyltransferase: SMAC4_03850 (10805186); phosphatidylethanolamine N-methyltransferase: SMAC4_03788 (10805125).
2) Phosphatidyl-N-methylethanolamine => Phosphatidyl-N-dimethylethanolamine. S-Adenosyl-L-methionine + Phosphatidyl-N-methylethanolamine <=> S-Adenosyl-L-homocysteine + Phosphatidyl-N-dimethylethanolamine (R03424, EC 2.1.1.71). Catalysed by phosphatidylethanolamine/phosphatidyl-N-methylethanolamine N-methyltransferase: SMAC4_03850.
3) Phosphatidyl-N-dimethylethanolamine => Phosphatidylcholine. S-Adenosyl-L-methionine + Phosphatidyl-N-dimethylethanolamine <=> S-Adenosyl-L-homocysteine + Phosphatidylcholine (R01320, EC 2.1.1.71). Catalysed by phosphatidylethanolamine/phosphatidyl-N-methylethanolamine N-methyltransferase: SMAC4_03850.

## Phosphatidylethanolamine (PE) biosynthesis, ethanolamine => PE (module M00092, complete in this genome)
1) Ethanolamine => Ethanolamine phosphate. ATP + Ethanolamine <=> ADP + Ethanolamine phosphate (R01468, EC 2.7.1.82). Catalysed by ethanolamine kinase: SMAC4_04292 (10808557).
2) Ethanolamine phosphate => CDP-ethanolamine. CTP + Ethanolamine phosphate <=> Diphosphate + CDP-ethanolamine (R02038, EC 2.7.7.14). Catalysed by ethanolamine-phosphate cytidylyltransferase: SMAC4_05597 (10806797).
3) CDP-ethanolamine => Phosphatidylethanolamine. CDP-ethanolamine + 1,2-Diacyl-sn-glycerol <=> CMP + Phosphatidylethanolamine (R02057, EC 2.7.8.1). Catalysed by ethanolaminephosphotransferase: SMAC4_05436 (10804550), SMAC4_02941 (10805900).

## Phosphatidylethanolamine (PE) biosynthesis, PA => PS => PE (module M00093, complete in this genome)
1) Phosphatidate => CDP-diacylglycerol. CTP + Phosphatidate <=> Diphosphate + CDP-diacylglycerol (R01799, EC 2.7.7.41). Catalysed by phosphatidate cytidylyltransferase: SMAC4_07265 (10805342).
2) CDP-diacylglycerol => Phosphatidylserine. CDP-diacylglycerol + L-Serine <=> CMP + Phosphatidylserine (R01800, EC 2.7.8.8). Catalysed by CDP-diacylglycerol---serine O-phosphatidyltransferase: SMAC4_03504 (10808785).
3) Phosphatidylserine => Phosphatidylethanolamine. Phosphatidylserine <=> Phosphatidylethanolamine + CO2 (R02055, EC 4.1.1.65). Catalysed by phosphatidylserine decarboxylase: SMAC4_08720 (10801796), SMAC4_02022 (10808146), SMAC4_02557 (10809741), SMAC4_02692 (10809885).

## Phosphatidylcholine (PC) biosynthesis, choline => PC (module M00090, partly present)
1) Choline => Choline phosphate. ATP + Choline <=> ADP + Choline phosphate (R01021, EC 2.7.1.32). Catalysed by choline kinase: SMAC4_12598 (10805862).
2) Choline phosphate => CDP-choline. CTP + Choline phosphate <=> Diphosphate + CDP-choline (R01890, EC 2.7.7.15). Catalysed by choline-phosphate cytidylyltransferase: SMAC4_06307 (10803258).
3) CDP-choline => Phosphatidylcholine. Reaction R01321. No gene is listed for this step.

## Further reactions
  Acetylcholine => Choline. Acetylcholine + H2O <=> Choline + Acetate (R01026, EC 3.1.1.7). Catalysed by acetylcholinesterase: SMAC4_04336 (10808600).
  Phosphatidylcholine => Phosphatidate. Phosphatidylcholine + H2O <=> Phosphatidate + Choline (R01310, EC 3.1.4.4). Catalysed by phospholipase D1/2: SMAC4_06126 (10802160), SMAC4_01005 (10807622), SMAC4_01204 (10807813).
  Phosphatidate => 1,2-Diacyl-sn-glycerol. Phosphatidate + H2O <=> 1,2-Diacyl-sn-glycerol + Orthophosphate (R02239, EC 3.1.3.4). Catalysed by phosphatidate phosphatase LPIN: SMAC4_02868 (10805829); diacylglycerol diphosphate phosphatase / phosphatidate phosphatase: SMAC4_12097 (10806593).
  1,2-Diacyl-sn-glycerol => Diacylglycerylhomoserine. 1,2-Diacyl-sn-glycerol + S-Adenosyl-L-methionine <=> Diacylglycerylhomoserine + 5'-Methylthioadenosine (R09072). Catalysed by betaine lipid synthase: SMAC4_00419 (10809458).
  Diacylglycerylhomoserine => Diacylglyceryl-N,N,N-trimethylhomoserine. Diacylglycerylhomoserine + 3 S-Adenosyl-L-methionine <=> Diacylglyceryl-N,N,N-trimethylhomoserine + 3 S-Adenosyl-L-homocysteine (R09073). Catalysed by betaine lipid synthase: SMAC4_00419.
  1,2-Diacyl-sn-glycerol => Phosphatidate. CTP + 1,2-Diacyl-sn-glycerol <=> CDP + Phosphatidate (R09944, EC 2.7.1.174). Catalysed by diacylglycerol kinase (CTP): SMAC4_08256 (10802586).
  Phosphatidylcholine => 1-Acyl-sn-glycero-3-phosphocholine. Phosphatidylcholine + H2O <=> 1-Acyl-sn-glycero-3-phosphocholine + Fatty acid (R01315, EC 3.1.1.4). Catalysed by TAG lipase / steryl ester hydrolase / phospholipase A2 / LPA acyltransferase: SMAC4_05668 (10806036); cytosolic phospholipase A2: SMAC4_00918 (10807538).
  1-Acyl-sn-glycero-3-phosphocholine => Phosphatidylcholine. Acyl-CoA + 1-Acyl-sn-glycero-3-phosphocholine <=> CoA + Phosphatidylcholine (R01318, EC 2.3.1.23). Catalysed by lysophospholipid acyltransferase: SMAC4_05367 (10803852).
  1-Acyl-sn-glycero-3-phosphocholine => sn-Glycero-3-phosphocholine. 1-Acyl-sn-glycero-3-phosphocholine + H2O <=> sn-Glycero-3-phosphocholine + Fatty acid (R02746, EC 3.1.1.5). Catalysed by lysophospholipid hydrolase: SMAC4_00939 (10807559).
  sn-Glycero-3-phosphocholine => sn-Glycerol 3-phosphate + Choline. sn-Glycero-3-phosphocholine + H2O <=> Choline + sn-Glycerol 3-phosphate (R01030, EC 3.1.4.46). Catalysed by glycerophosphoryl diester phosphodiesterase: SMAC4_07901 (10802541); glycerophosphodiester phosphodiesterase: SMAC4_02434 (10808322).
  sn-Glycerol 3-phosphate <=> Glycerone phosphate. sn-Glycerol 3-phosphate + NAD+ <=> Glycerone phosphate + NADH + H+ (R00842, EC 1.1.1.8). Catalysed by glycerol-3-phosphate dehydrogenase (NAD+): SMAC4_01427 (10810219).
  Acylglycerone phosphate => 1-Acyl-sn-glycerol 3-phosphate. 1-Acyl-sn-glycerol 3-phosphate + NADP+ <=> Acylglycerone phosphate + NADPH + H+ (R02756, EC 1.1.1.101). Catalysed by 1-acylglycerone phosphate reductase: SMAC4_03060 (10806969), SMAC4_00523 (10809670).
  1-Acyl-sn-glycerol 3-phosphate => Phosphatidate. Phosphatidate + CoA <=> 1-Acyl-sn-glycerol 3-phosphate + Acyl-CoA (R02241, EC 2.3.1.51). Catalysed by lysophosphatidate acyltransferase: SMAC4_02256 (10808091); lysophospholipid acyltransferase: SMAC4_05367; TAG lipase / steryl ester hydrolase / phospholipase A2 / LPA acyltransferase: SMAC4_05668.
  sn-Glycerol 3-phosphate <=> Glycerone phosphate. sn-Glycerol 3-phosphate + FAD <=> Glycerone phosphate + FADH2 (R00848, EC 1.1.5.3). Catalysed by glycerol-3-phosphate dehydrogenase: SMAC4_04171 (10804126).
  sn-Glycerol 3-phosphate => 1-Acyl-sn-glycerol 3-phosphate. sn-Glycerol 3-phosphate + Acyl-CoA <=> 1-Acyl-sn-glycerol 3-phosphate + CoA (R00851, EC 2.3.1.15). Catalysed by glycerol-3-phosphate O-acyltransferase / dihydroxyacetone phosphate acyltransferase: SMAC4_07913 (10808174).
  2-Acyl-sn-glycero-3-phosphocholine => sn-Glycero-3-phosphocholine. 2-Acyl-sn-glycero-3-phosphocholine + H2O <=> sn-Glycero-3-phosphocholine + Fatty acid (R02747, EC 3.1.1.5). Catalysed by lysophospholipid hydrolase: SMAC4_00939.
  Phosphatidylethanolamine => Phosphatidate. Phosphatidylethanolamine + H2O <=> Ethanolamine + Phosphatidate (R02051, EC 3.1.4.4). Catalysed by phospholipase D1/2: SMAC4_06126, SMAC4_01005, SMAC4_01204.
  Phosphatidylethanolamine => 1-Acyl-sn-glycero-3-phosphoethanolamine. Phosphatidylethanolamine + H2O <=> 1-Acyl-sn-glycero-3-phosphoethanolamine + Fatty acid (R02053, EC 3.1.1.4). Catalysed by TAG lipase / steryl ester hydrolase / phospholipase A2 / LPA acyltransferase: SMAC4_05668; cytosolic phospholipase A2: SMAC4_00918.
  1-Acyl-sn-glycero-3-phosphoethanolamine => sn-Glycero-3-phosphoethanolamine. 1-Acyl-sn-glycero-3-phosphoethanolamine + H2O <=> Fatty acid + sn-Glycero-3-phosphoethanolamine (R03416, EC 3.1.1.5). Catalysed by lysophospholipid hydrolase: SMAC4_00939.
  sn-Glycero-3-phosphoethanolamine => Ethanolamine + sn-Glycerol 3-phosphate. sn-Glycero-3-phosphoethanolamine + H2O <=> Ethanolamine + sn-Glycerol 3-phosphate (R01470, EC 3.1.4.46). Catalysed by glycerophosphoryl diester phosphodiesterase: SMAC4_07901; glycerophosphodiester phosphodiesterase: SMAC4_02434.
  1-Acyl-sn-glycero-3-phosphoethanolamine => Phosphatidylethanolamine. Phosphatidylethanolamine + CoA <=> 1-Acyl-sn-glycero-3-phosphoethanolamine + Acyl-CoA (R04480, EC 2.3.1.23). Catalysed by lysophospholipid acyltransferase: SMAC4_05367.
  2-Acyl-sn-glycero-3-phosphoethanolamine => sn-Glycero-3-phosphoethanolamine. 2-Acyl-sn-glycero-3-phosphoethanolamine + H2O <=> Fatty acid + sn-Glycero-3-phosphoethanolamine (R03417, EC 3.1.1.5). Catalysed by lysophospholipid hydrolase: SMAC4_00939.
  CDP-diacylglycerol => Phosphatidylglycerophosphate. CDP-diacylglycerol + sn-Glycerol 3-phosphate <=> CMP + Phosphatidylglycerophosphate (R01801, EC 2.7.8.5). Catalysed by CDP-diacylglycerol---glycerol-3-phosphate 3-phosphatidyltransferase: SMAC4_03212 (10807117).
  Phosphatidylglycerophosphate => Phosphatidylglycerol. Phosphatidylglycerophosphate + H2O <=> Phosphatidylglycerol + Orthophosphate (R02029, EC 3.1.3.27). Catalysed by phosphatidylglycerophosphatase: SMAC4_04058 (10805660).
  Phosphatidylglycerol => 1,2-Diacyl-sn-glycerol + 1,2-Diacyl-sn-glycerol. Phosphatidylglycerol + H2O <=> 1,2-Diacyl-sn-glycerol + sn-Glycerol 3-phosphate (R02027, EC 3.1.4.-). Catalysed by phosphatidylglycerol phospholipase C: SMAC4_06553 (10803369).
  CDP-diacylglycerol + Phosphatidylglycerol => Cardiolipin. Phosphatidylglycerol + CDP-diacylglycerol <=> Cardiolipin + CMP (R02030, EC 2.7.8.41). Catalysed by cardiolipin synthase (CMP-forming): SMAC4_02286 (10808121).
  Cardiolipin => Monolysocardiolipin. Cardiolipin + H2O <=> Monolysocardiolipin + Fatty acid (R09038, EC 3.1.1.-). Catalysed by cardiolipin-specific phospholipase: SMAC4_01016 (10807632).
  Monolysocardiolipin => Cardiolipin. Acyl-CoA + Monolysocardiolipin <=> CoA + Cardiolipin (R09037, EC 2.3.1.-). Catalysed by monolysocardiolipin acyltransferase: SMAC4_01976 (10806413).
  CDP-diacylglycerol => 1-Phosphatidyl-D-myo-inositol. CDP-diacylglycerol + myo-Inositol <=> CMP + 1-Phosphatidyl-D-myo-inositol (R01802, EC 2.7.8.11). Catalysed by CDP-diacylglycerol--inositol 3-phosphatidyltransferase: SMAC4_01599 (10810387).
  1-Acylglycerophosphoinositol => 1-Phosphatidyl-D-myo-inositol. Acyl-CoA + 1-Acylglycerophosphoinositol <=> CoA + 1-Phosphatidyl-D-myo-inositol (R09034, EC 2.3.1.-). Catalysed by lysophospholipid acyltransferase: SMAC4_05367.
  1-Acyl-sn-glycero-3-phosphoserine => Phosphatidylserine. Acyl-CoA + 1-Acyl-sn-glycero-3-phosphoserine <=> CoA + Phosphatidylserine (R09035, EC 2.3.1.-). Catalysed by lysophospholipid acyltransferase: SMAC4_05367.
  1-Acyl-sn-glycero-3-phosphoglycerol => Phosphatidylglycerol. Acyl-CoA + 1-Acyl-sn-glycero-3-phosphoglycerol <=> CoA + Phosphatidylglycerol (R09036, EC 2.3.1.-). Catalysed by lysophospholipid acyltransferase: SMAC4_05367.

## Compounds on the reference map, across all species
Acyl-CoA; L-Serine; Acetaldehyde; sn-Glycerol 3-phosphate; Glycerone phosphate; Choline; Phosphatidylcholine; Ethanolamine; CDP-diacylglycerol; CDP-choline; Phosphatidylglycerol; Ethanolamine phosphate; Phosphatidylethanolamine; Phosphatidate; CDP-glycerol; CDP-ethanolamine; Choline phosphate; sn-Glycerol 1-phosphate; 1,2-Diacyl-sn-glycerol; sn-Glycero-3-phosphocholine; 1-Acyl-sn-glycerol 3-phosphate; 1-Phosphatidyl-D-myo-inositol; N-Methylethanolamine phosphate; sn-Glycero-3-phosphoethanolamine; Phosphatidyl-N-methylethanolamine; Acetylcholine; Phosphatidylserine; Acylglycerone phosphate; 1-Acylglycerophosphoinositol; L-Serine-phosphoethanolamine; Phosphatidylglycerophosphate; 2-Acyl-sn-glycerol 3-phosphate; 1-Acyl-sn-glycero-3-phosphocholine; 2-Acyl-sn-glycero-3-phosphocholine; Phosphatidyl-N-dimethylethanolamine; 1-Acyl-sn-glycero-3-phosphoethanolamine; 3-(O-Geranylgeranyl)-sn-glycerol 1-phosphate; 2,3-Bis-(O-geranylgeranyl)-sn-glycerol 1-phosphate; 2-Acyl-sn-glycero-3-phosphoethanolamine; 2-Acyl-sn-glycero-3-phosphoserine; Aminoacyl-phosphatidylglycerol; Cardiolipin; Triethanolamine; Diethanolamine; Phosphodimethylethanolamine; CDP-2,3-bis-(O-geranylgeranyl)-sn-glycerol; 1-Acyl-sn-glycero-3-phosphoserine; 1-Acyl-sn-glycero-3-phosphoglycerol; Monolysocardiolipin; Diacylglycerylhomoserine; Diacylglyceryl-N,N,N-trimethylhomoserine; 2,3-Bis-(O-geranylgeranyl)-sn-glycero-1-phospho-L-serine; 2,3-Bis-(O-phytanyl)-sn-glycerol 1-phosphate; Heptaprenylglyceryl phosphate; Heptaprenylglycerol; Diacetylheptaprenylglycerol

## Modules complete in this genome
  Phosphatidylcholine (PC) biosynthesis, PE => PC (M00091)
  Phosphatidylethanolamine (PE) biosynthesis, ethanolamine => PE (M00092)
  Phosphatidylethanolamine (PE) biosynthesis, PA => PS => PE (M00093)

## Related pathways
  Glycolysis / Gluconeogenesis; Glycine, serine and threonine metabolism; Glycerolipid metabolism; Inositol phosphate metabolism; Glycosylphosphatidylinositol (GPI)-anchor biosynthesis; Ether lipid metabolism; Pyruvate metabolism
